MapMan bin: Cell cycle organisation > mitosis and meiosis > meiotic recombination > meiotic crossover > FIGL1-FLIP meiotic crossover regulator complex
Species: Cucumis sativus L.
Database: MapMan bin assignment (PLAZA 5.0)
Identifier: 13.3.5.5.5
Parent bin: Cell cycle organisation > mitosis and meiosis > meiotic recombination > meiotic crossover
Child terms with annotated genes: Cell cycle organisation > mitosis and meiosis > meiotic recombination > meiotic crossover > FIGL1-FLIP meiotic crossover regulator complex > ATPase component FIGL1 (1); Cell cycle organisation > mitosis and meiosis > meiotic recombination > meiotic crossover > FIGL1-FLIP meiotic crossover regulator complex > component FLIP (1)

Cell cycle organisation > mitosis and meiosis > meiotic recombination > meiotic crossover > FIGL1-FLIP meiotic crossover regulator complex > ATPase component FIGL1 (1):
- CsaV3_2G034150

Cell cycle organisation > mitosis and meiosis > meiotic recombination > meiotic crossover > FIGL1-FLIP meiotic crossover regulator complex > component FLIP (1):
- CsaV3_3G011330
